Organism: Sideroxydans lithotrophicus ES-1. Proteins placed by automatic annotation (unreviewed entries).

Sub-pathway: AMP from IMP
Step 1 of 2: adenylosuccinate synthase (EC 6.3.4.4). Genes: purA (Slit_1426, D5CRS7)
  IMP + L-aspartate + GTP = N(6)-(1,2-dicarboxyethyl)-AMP + GDP + phosphate + 2 H(+) [RHEA:15753]
Step 2 of 2: adenylosuccinate lyase (EC 4.3.2.2). Genes: Slit_0953 (D5CQ27)
  N(6)-(1,2-dicarboxyethyl)-AMP = fumarate + AMP [RHEA:16853]
  (2S)-2-[5-amino-1-(5-phospho-beta-D-ribosyl)imidazole-4-carboxamido]succinate = 5-amino-1-(5-phospho-beta-D-ribosyl)imidazole-4-carboxamide + fumarate [RHEA:23920]

Pathway: AMP biosynthesis via de novo pathway (purine metabolism) in Sideroxydans lithotrophicus ES-1.
